# Other types of O-glycan biosynthesis - Mycolicibacterium thermoresistibile
KEGG pathway mthn00514
Organism: Mycolicibacterium thermoresistibile (Prokaryotes > Bacteria > Actinomycetota > Mycolicibacterium)
Projected from a reference pathway through KEGG orthologs, so not all of it need apply to this organism.
Class: Metabolism > Glycan biosynthesis and metabolism

O-linked glycosylation is the attachment of monosaccharides to the hydroxyl groups of amino acids, mostly serine and threonine, and is found in eukaryotes, archaea and bacteria. O-glycans exhibit diverse types of modifications where the innermost monosaccharide is N-acetylgalactosamine (map00512), mannose in mammals (map00515), and others (this map) including N-acetylglucosamine, fucose, glucose, galactose, mannose in yeast and arabinose in plants.

Reactions:
* Dolichyl phosphate D-mannose + [Protein]-L-serine <=> Dolichyl phosphate + G13027 (R07620, EC 2.4.1.109). Catalysed by dolichyl-phosphate-mannose-protein mannosyltransferase: 4412656_03661.
